AGORA2 Corynebacterium glucuronolyticum ATCC 51866: Purine catabolism
Organism: Corynebacterium glucuronolyticum ATCC 51866
13 reactions and 16 genes.

reaction | equation | compartment | EC | gene rule | PMID
5AIZCDC: 5aizc decarboxylase | 5-amino-1-(5-phospho-D-ribosyl)imidazole-4-carboxylate + H+ -> 5-amino-1-(5-phospho-D-ribosyl)imidazole + CO2 | cytosol | 4.1.1.21 | (HMPREF0293_RS07765 and HMPREF0293_RS07770) or HMPREF0293_RS07765 or HMPREF0293_RS07770 or WP_005390412.1 | -
5HISAH: 5-Hydroxyisourate amidohydrolase | 5-Hydroxyisourate + H2O <-> 5-Hydroxy-2-oxo-4-ureido-2,5-dihydro-1H-imidazole-5-carboxylate + H+ | cytosol | - | WP_005394069.1 or HMPREF0293_RS04345 | -
ADNUC: adenosine hydrolase | Adenosine + H2O -> Adenine + D-ribose | cytosol | 3.2.2.8 | HMPREF0293_RS02790 or HMPREF0293_RS10080 | -
PUNP2: Purine-Nucleoside Phosphorylase (Deoxyadenosine) | 2-deoxyadenosine + phosphate <-> 2-Deoxy-D-ribose 1-phosphate + Adenine | cytosol | 2.4.2.1 | HMPREF0293_RS00660 or WP_005392944.1 | -
PUNP4: Purine-Nucleoside Phosphorylase (Deoxyguanosine) | Deoxyguanosine + phosphate <-> 2-Deoxy-D-ribose 1-phosphate + Guanine | cytosol | 2.4.2.1, 2.4.2.4 | HMPREF0293_RS00660 or WP_005392944.1 | -
PUNP6: Purine-Nucleoside Phosphorylase (Deoxyinosine) | Deoxyinosine + phosphate <-> 2-Deoxy-D-ribose 1-phosphate + Hypoxanthine | cytosol | 2.4.2.1, 2.4.2.4 | HMPREF0293_RS00660 or WP_005392944.1 | -
PUNP5: Purine-Nucleoside Phosphorylase (Inosine) | Inosine + phosphate <-> Hypoxanthine + alpha-D-Ribose 1-phosphate | cytosol | 2.4.2.1, 2.4.2.15 | HMPREF0293_RS00660 or WP_005392944.1 or WP_005391738.1 | -
PNSDOPRT: Purine nucleoside:orthophosphate ribosyltransferase | Nebularine + phosphate <-> Purine + alpha-D-Ribose 1-phosphate | cytosol | - | WP_005392944.1 | -
PUNP3: Purine-Nucleoside Phosphorylase (Guanosine) | Guanosine + phosphate <-> Guanine + alpha-D-Ribose 1-phosphate | cytosol | 2.4.2.1, 2.4.2.15 | HMPREF0293_RS00660 or WP_005392944.1 or WP_005391738.1 | -
ALLTAH: Allantoate amidinohydrolase | allantoate + H2O <-> (-)-Ureidoglycolate + Urea | cytosol | 3.5.3.4 | WP_005394005.1 | -
NTD11: 5-Nucleotidase (IMP) | H2O + IMP -> Inosine + phosphate | cytosol | 3.1.3.5, 3.1.3.99 | HMPREF0293_RS07725 or HMPREF0293_RS06865 | -
XPPT: xanthine phosphoribosyltransferase | 5-Phospho-alpha-D-ribose 1-diphosphate + Xanthine -> Diphosphate + Xanthosine 5-phosphate | cytosol | 2.4.2.22, 2.4.2.8 | HMPREF0293_RS02715 or HMPREF0293_RS03585 | -
r0504: Xanthine:Oxygen Oxidoreductase | H2O + O2 + Xanthine -> Hydrogen peroxide + Urate | cytosol | 1.17.3.2 | WP_005395447.1 | -

Genes: HMPREF0293_RS07765, HMPREF0293_RS07770, WP_005390412.1, WP_005394069.1, HMPREF0293_RS04345, HMPREF0293_RS02790, HMPREF0293_RS10080, WP_005394005.1, HMPREF0293_RS07725, HMPREF0293_RS06865, WP_005392944.1, HMPREF0293_RS00660, WP_005391738.1, HMPREF0293_RS02715, HMPREF0293_RS03585, WP_005395447.1